AGORA2 Bacteroides thetaiotaomicron 3731: Lysine metabolism
Organism: Bacteroides thetaiotaomicron 3731
7 reactions and 4 genes.

1. L,L-diaminopimelate aminotransferase, EC 2.6.1.83
   LL-2,6-Diaminoheptanedioate + 2-Oxoglutarate ⇌ L-glutamate + H2O + H+ + 2,3,4,5-Tetrahydrodipicolinate  (cytosol)
   Genes: Bacteroides_thetaiotaomicron_3731.RAST.CDS.817
   MetaNetX MNXR33992

2. Dihydrodipicolinate reductase (NADPH), reversible, EC 1.3.1.26
   2,3-Dihydrodipicolinate + H+ + NADPH ⇌ NADP+ + 2,3,4,5-Tetrahydrodipicolinate  (cytosol)

3. diaminopimelate epimerase, EC 5.1.1.7
   LL-2,6-Diaminoheptanedioate ⇌ meso-2,6-Diaminoheptanedioate  (cytosol)
   Genes: Bacteroides_thetaiotaomicron_3731.RAST.CDS.818
   MetaNetX MNXR1432

4. diaminopimelate decarboxylase, EC 4.1.1.20
   meso-2,6-Diaminoheptanedioate + H+ → CO2 + L-lysine  (cytosol)
   Genes: Bacteroides_thetaiotaomicron_3731.RAST.CDS.4714
   MetaNetX MNXR1430

5. Lysine 2,3-aminomutase (EC 5.4.3.2)
   L-lysine ⇌ (3S)-3,6-Diaminohexanoate  (cytosol)
   Genes: Bacteroides_thetaiotaomicron_3731.RAST.CDS.996
   MetaNetX MNXR3345

6. dihydrodipicolinate synthase, EC 4.3.3.7
   L-Aspartate 4-semialdehyde + Pyruvate → 2,3-Dihydrodipicolinate + 2 H2O + H+  (cytosol)
   MetaNetX MNXR1557

7. L-2-Amino-6-oxopimelate conversion to 2,3,4,5-Tetrahydrodipicolinate (spontaneous)
   L-2-Amino-6-oxopimelate → H2O + H+ + 2,3,4,5-Tetrahydrodipicolinate  (cytosol)
   MetaNetX MNXR15641